Nitrate reduction (assimilation) in Peteryoungia ipomoeae

Class: Nitrogen metabolism. Proteins placed by automatic annotation (unreviewed entries).

Other members. Genes: FAA97_19495 (A0A4S8NVN4)
